L-lysine degradation via saccharopine pathway in Tsuneonella dongtanensis

Class: Amino-acid degradation. Proteins placed by automatic annotation (unreviewed entries).

Sub-pathway: glutaryl-CoA from L-lysine
Step 6 of 6: dihydrolipoyllysine-residue succinyltransferase (EC 2.3.1.61). Genes: sucB (A6F68_01314, A0A1B2ACK7)
  N(6)-[(R)-dihydrolipoyl]-L-lysyl-[protein] + succinyl-CoA = N(6)-[(R)-S(8)-succinyldihydrolipoyl]-L-lysyl-[protein] + CoA [RHEA:15213]
